Nucleotide excision repair - Lysobacter soyae
KEGG pathway lsy03420
Organism: Lysobacter soyae (Prokaryotes > Bacteria > other Gammaproteobacteria > Lysobacter)
Genes are placed on KEGG's reference pathway by orthology. The organism may not use every step.
Only part of this genome's gene assignments is listed here.
Class: Genetic Information Processing > Replication and repair

## Genes
  ligA (H8L67_05625): DNA ligase (NAD+) [K01972; EC 6.5.1.2]
  polA (H8L67_01760): DNA polymerase I [K02335; EC 2.7.7.7]
  uvrD (H8L67_01750): DNA helicase II [K03657; EC 5.6.2.4]
  uvrA (H8L67_07540): excinuclease ABC subunit A [K03701]
  uvrB (H8L67_07990): excinuclease ABC subunit B [K03702]
  uvrC (H8L67_06780): excinuclease ABC subunit C [K03703]
  mfd (H8L67_04235): transcription-repair coupling factor (superfamily II helicase) [K03723; EC 5.6.2.4]
